Pathway: Riboflavin metabolism - Sphingomonas rhizophila
KEGG pathway srhi00740
Organism: Sphingomonas rhizophila (Prokaryotes > Bacteria > Alphaproteobacteria > Sphingomonas)
Derived from the reference map by orthology, which does not show that the pathway is active here.
Class: Metabolism > Metabolism of cofactors and vitamins

## Riboflavin biosynthesis, plants and bacteria, GTP => riboflavin/FMN/FAD (module M00125, partly present)
(1) GTP => 2,5-Diamino-6-(5-phospho-D-ribosylamino)pyrimidin-4(3H)-one. GTP + 4 H2O <=> Formate + 2,5-Diamino-6-(5-phospho-D-ribosylamino)pyrimidin-4(3H)-one + 2 Orthophosphate (R00425, EC 3.5.4.25). Catalysed by GTP cyclohydrolase II: ribA (H9L12_11585); 3,4-dihydroxy 2-butanone 4-phosphate synthase / GTP cyclohydrolase II: ribB (H9L12_01775).
(2) 2,5-Diamino-6-(5-phospho-D-ribosylamino)pyrimidin-4(3H)-one => 5-Amino-6-(5'-phosphoribosylamino)uracil. Reaction R03459. No gene is listed for this step.
(3) 5-Amino-6-(5'-phosphoribosylamino)uracil => 5-Amino-6-(5'-phospho-D-ribitylamino)uracil. Reaction R03458. No gene is listed for this step.
(4) 5-Amino-6-(5'-phospho-D-ribitylamino)uracil => 5-Amino-6-(1-D-ribitylamino)uracil. Reaction R07280. No gene is listed for this step.
(5) New starting compound: D-Ribulose 5-phosphate => L-3,4-Dihydroxybutan-2-one 4-phosphate. D-Ribulose 5-phosphate <=> L-3,4-Dihydroxybutan-2-one 4-phosphate + Formate (R07281, EC 4.1.99.12). Catalysed by 3,4-dihydroxy 2-butanone 4-phosphate synthase / GTP cyclohydrolase II: ribB.
(6) 5-Amino-6-(1-D-ribitylamino)uracil + L-3,4-Dihydroxybutan-2-one 4-phosphate => 6,7-Dimethyl-8-(D-ribityl)lumazine. 5-Amino-6-(1-D-ribitylamino)uracil + L-3,4-Dihydroxybutan-2-one 4-phosphate <=> 6,7-Dimethyl-8-(D-ribityl)lumazine + 2 H2O + Orthophosphate (R04457, EC 2.5.1.78). Catalysed by 6,7-dimethyl-8-ribityllumazine synthase: H9L12_11905.
(7) 6,7-Dimethyl-8-(D-ribityl)lumazine => Riboflavin. 2 6,7-Dimethyl-8-(D-ribityl)lumazine <=> Riboflavin + 5-Amino-6-(1-D-ribitylamino)uracil (R00066, EC 2.5.1.9). Catalysed by riboflavin synthase: H9L12_11900.
(8) Riboflavin => FMN. ATP + Riboflavin <=> ADP + FMN (R00549, EC 2.7.1.26). Catalysed by riboflavin kinase / FMN adenylyltransferase: H9L12_09160.
(9) FMN => FAD. ATP + FMN <=> Diphosphate + FAD (R00161, EC 2.7.7.2). Catalysed by riboflavin kinase / FMN adenylyltransferase: H9L12_09160.

## Further reactions
Dimethylallyl diphosphate => Dimethylallyl phosphate. Dimethylallyl diphosphate + H2O <=> Dimethylallyl phosphate + Orthophosphate (R12896, EC 3.6.1.-). Catalysed by ADP-ribose diphosphatase: H9L12_07335.
